Organism: Tarenaya hassleriana
Source: MapMan bin assignment (PLAZA 5.0)

Genes assigned to this bin (1):
- THA.LOC104823176

MapMan bin: RNA processing > RNA modification > tRNA methylation > TRM7-TRM732/TRM734 tRNA cytidine/guanosine-methyltransferase complex > component TRM732
Identifier: 16.5.7.2.2
Parent bin: RNA processing > RNA modification > tRNA methylation > TRM7-TRM732/TRM734 tRNA cytidine/guanosine-methyltransferase complex
